Hydrogen Sulfide Biosynthesis I (SMP0363301)

Organism: Tannerella forsythia
Category: Metabolite Pathway / Metabolic
Propagated by homology from SMP0002078

Summary
Many bacteria can produce hydrogen sulfide, which can be used as defense system against antibiotics and oxidative stress. This pathway is one of the hydrogen sulfide biosynthesis pathways (totally two). L-Cysteine is transported by L-cysteine ABC transporter and convert to 3-mercaptopyruvic acid by facilitation of aspartate aminotransferase. 3-Mercaptopyruvic acid is later catalyzed to form pyruvic acid and hydrogen sulfide by 3-mercaptopyruvate sulfurtransferase.

Compounds and other labels in the diagram
3-Mercaptopyruvic acid; Adenosine diphosphate; Adenosine triphosphate; Hydrogen Ion; Hydrogen sulfide; L-Cysteine; L-Glutamic acid; Oxoglutaric acid; Phosphate; Pyruvic acid; Water